A KEGG organism pathway
Organism: Takifugu flavidus (sansaifugu) (Eukaryotes > Animals > Fishes > other Teleostei)
Derived from the reference map by orthology, which does not show that the pathway is active here.

[Reaction sequence 1]
1) Propanoyl-CoA => (S)-Methylmalonyl-CoA. ATP + Propanoyl-CoA + HCO3- <=> ADP + Orthophosphate + (S)-Methylmalonyl-CoA (R01859, EC 6.4.1.3). Catalysed by propionyl-CoA carboxylase alpha subunit: pcca (130533842); propionyl-CoA carboxylase beta subunit: pccb (130540403).
2) (S)-Methylmalonyl-CoA <=> (R)-Methylmalonyl-CoA. (R)-Methylmalonyl-CoA <=> (S)-Methylmalonyl-CoA (R02765, EC 5.1.99.1). Catalysed by methylmalonyl-CoA/ethylmalonyl-CoA epimerase: mcee (130521941).
3) (R)-Methylmalonyl-CoA <=> Succinyl-CoA (R00833, EC 5.4.99.2). Catalysed by methylmalonyl-CoA mutase: mmut (130515761).

[Reaction sequence 2 (genes listed for only part of it)]
1) Propanoyl-CoA <=> Propenoyl-CoA. Electron-transferring flavoprotein + Propanoyl-CoA <=> Reduced electron-transferring flavoprotein + Propenoyl-CoA (R04432, EC 1.3.8.1). Catalysed by butyryl-CoA dehydrogenase: acads (130517231). Alternatively: Propanoyl-CoA + Oxygen <=> Propenoyl-CoA + Hydrogen peroxide (R12356, EC 1.3.3.6). Catalysed by acyl-CoA oxidase: acox1 (130527302), acox3 (130523194).
2) Propenoyl-CoA <=> 3-Hydroxypropionyl-CoA. 3-Hydroxypropionyl-CoA <=> Propenoyl-CoA + H2O (R03045, EC 4.2.1.17). Catalysed by enoyl-CoA hydratase: echs1 (130533613); enoyl-CoA hydratase / 3-hydroxyacyl-CoA dehydrogenase / 3,2-trans-enoyl-CoA isomerase: ehhadh (130522172); enoyl-CoA hydratase / long-chain 3-hydroxyacyl-CoA dehydrogenase: hadhab (130539870).
3) 3-Hydroxypropionyl-CoA => 3-Hydroxypropanoate. 3-Hydroxypropanoate + CoA <=> 3-Hydroxypropionyl-CoA + H2O (R03158, EC 3.1.2.4). Catalysed by 3-hydroxyisobutyryl-CoA hydrolase: hibch (130531503).
4) 3-Hydroxypropanoate <=> 3-Oxopropanoate. Reaction R01608. No gene is listed for this step.
5) 3-Oxopropanoate => Acetyl-CoA. 3-Oxopropanoate + CoA + NAD+ <=> Acetyl-CoA + CO2 + NADH + H+ (R00705, EC 1.2.1.18, 1.2.1.27). Catalysed by malonate-semialdehyde dehydrogenase (acetylating) / methylmalonate-semialdehyde dehydrogenase: aldh6a1 (130540221), 130515713. Alternatively: 3-Oxopropanoate + CoA + NADP+ <=> Acetyl-CoA + CO2 + NADPH + H+ (R00706, EC 1.2.1.18). Catalysed by malonate-semialdehyde dehydrogenase (acetylating) / methylmalonate-semialdehyde dehydrogenase: aldh6a1, 130515713.

[Further reactions]
Propanoyl-CoA <=> Propionyladenylate. Propionyladenylate + CoA <=> AMP + Propanoyl-CoA (R00926, EC 6.2.1.1, 6.2.1.17). Catalysed by acetyl-CoA synthetase: acss1 (130533580), acss2 (130529408), 130516438, acss2l (130538385); propionyl-CoA synthetase: acss3 (130519112).
Propionyladenylate <=> Propanoate. ATP + Propanoate <=> Diphosphate + Propionyladenylate (R01354, EC 6.2.1.1, 6.2.1.17). Catalysed by acetyl-CoA synthetase: acss1, acss2, 130516438, acss2l; propionyl-CoA synthetase: acss3.
Thiamin diphosphate + 2-Oxobutanoate => 2-(alpha-Hydroxypropyl)thiamine diphosphate. 2-Oxobutanoate + Thiamin diphosphate <=> 2-(alpha-Hydroxypropyl)thiamine diphosphate + CO2 (R10996, EC 1.2.4.4). Catalysed by 2-oxoisovalerate dehydrogenase E1 component subunit alpha: bckdha (130535541); 2-oxoisovalerate dehydrogenase E1 component subunit beta: bckdhb (130532506).
2-(alpha-Hydroxypropyl)thiamine diphosphate + Enzyme N6-(lipoyl)lysine <=> Enzyme N6-(S-propyldihydrolipoyl)lysine + Thiamin diphosphate (R10997, EC 1.2.4.4). Catalysed by 2-oxoisovalerate dehydrogenase E1 component subunit alpha: bckdha; 2-oxoisovalerate dehydrogenase E1 component subunit beta: bckdhb.
Enzyme N6-(S-propyldihydrolipoyl)lysine => Enzyme N6-(dihydrolipoyl)lysine + Propanoyl-CoA. Propanoyl-CoA + Enzyme N6-(dihydrolipoyl)lysine <=> CoA + Enzyme N6-(S-propyldihydrolipoyl)lysine (R10998, EC 2.3.1.168). Catalysed by 2-oxoisovalerate dehydrogenase E2 component (dihydrolipoyl transacylase): dbt (130528715).
Enzyme N6-(dihydrolipoyl)lysine => Enzyme N6-(lipoyl)lysine. Enzyme N6-(dihydrolipoyl)lysine + NAD+ <=> Enzyme N6-(lipoyl)lysine + NADH + H+ (R07618, EC 1.8.1.4). Catalysed by dihydrolipoyl dehydrogenase: dldh (130535778).
beta-Alanine <=> 3-Oxopropanoate. beta-Alanine + 2-Oxoglutarate <=> 3-Oxopropanoate + L-Glutamate (R00908, EC 2.6.1.19). Catalysed by 4-aminobutyrate aminotransferase / (S)-3-amino-2-methylpropionate transaminase: abat (130523369).
Acetyl-CoA => Malonyl-CoA. ATP + Acetyl-CoA + HCO3- <=> ADP + Orthophosphate + Malonyl-CoA (R00742, EC 6.4.1.2). Catalysed by acetyl-CoA carboxylase / biotin carboxylase 2: acacb (130525566); acetyl-CoA carboxylase / biotin carboxylase 1: acaca (130537308).
Malonyl-CoA => Acetyl-CoA. Malonyl-CoA <=> Acetyl-CoA + CO2 (R00233, EC 4.1.1.9). Catalysed by malonyl-CoA decarboxylase: mlycd (130536641).
(S)-Methylmalonyl-CoA => Propanoyl-CoA. (S)-Methylmalonyl-CoA <=> Propanoyl-CoA + CO2 (R00923, EC 4.1.1.-). Catalysed by ethylmalonyl-CoA/methylmalonyl-CoA decarboxylase: echdc1 (130532328).
(S)-Methylmalonate semialdehyde => Propanoyl-CoA. (S)-Methylmalonate semialdehyde + CoA + NAD+ <=> Propanoyl-CoA + CO2 + NADH + H+ (R00935, EC 1.2.1.27). Catalysed by malonate-semialdehyde dehydrogenase (acetylating) / methylmalonate-semialdehyde dehydrogenase: aldh6a1, 130515713.
Succinate <=> Succinyl-CoA. GTP + Succinate + CoA <=> GDP + Orthophosphate + Succinyl-CoA (R00432, EC 6.2.1.4). Catalysed by succinyl-CoA synthetase alpha subunit: suclg1 (130527508); succinyl-CoA synthetase beta subunit: sucla2 (130536761), suclg2 (130524839).
2-Hydroxybutanoic acid <=> 2-Oxobutanoate. 2-Hydroxybutanoic acid + NAD+ <=> 2-Oxobutanoate + NADH + H+ (R01000, EC 1.1.1.27). Catalysed by L-lactate dehydrogenase: ldhba (130519261), ldhbb (130536332), ldha (130536736).

[Compounds on the reference map, across all species]
Acetyl-CoA; Succinate; Thiamin diphosphate; Malonyl-CoA; Succinyl-CoA; beta-Alanine; Propanoyl-CoA; 2-Oxobutanoate; Glycerone phosphate; Propanoate; (S)-Lactate; 3-Oxopropanoate; (S)-Lactaldehyde; Propanal; Acrylic acid; Methylglyoxal; Propane-1,2-diol; (S)-Methylmalonyl-CoA; Propynoate; Lactoyl-CoA; Propenoyl-CoA; 3-Hydroxypropanoate; (R)-Methylmalonyl-CoA; Methylmalonate; 2-Methylcitrate; beta-Alanyl-CoA; Propanoyl phosphate; (Z)-But-2-ene-1,2,3-tricarboxylate; (2S,3R)-3-Hydroxybutane-1,2,3-tricarboxylate; Hydroxyacetone; 3-Hydroxypropionyl-CoA; Propane-1-ol; Propionyladenylate; 2-Hydroxybutanoic acid; 3-Oxopropionyl-CoA; (S)-Methylmalonate semialdehyde; Enzyme N6-(lipoyl)lysine; Enzyme N6-(dihydrolipoyl)lysine; 2-(alpha-Hydroxypropyl)thiamine diphosphate; Enzyme N6-(S-propyldihydrolipoyl)lysine; 2-Methyl-trans-aconitate

This pathway is Propanoate metabolism - Takifugu flavidus (sansaifugu).
KEGG pathway tfs00640
Class: Metabolism > Carbohydrate metabolism

[Modules complete in this genome]
Propanoyl-CoA metabolism, propanoyl-CoA => succinyl-CoA (M00741)

[Related pathways]
Glycolysis / Gluconeogenesis; Citrate cycle (TCA cycle); Glycine, serine and threonine metabolism; Cysteine and methionine metabolism; Valine, leucine and isoleucine degradation; beta-Alanine metabolism; Pyruvate metabolism; Pantothenate and CoA biosynthesis
